Organism: Corynebacterium kroppenstedtii DSM 44385. Proteins placed by automatic annotation (unreviewed entries).

Sub-pathway: ppGpp from GTP
Step 1 of 2: GTP diphosphokinase (EC 2.7.6.5). Genes: ckrop_1023 (C4LIX1)
  GTP + ATP = guanosine 3'-diphosphate 5'-triphosphate + AMP [RHEA:22088]

Pathway: ppGpp biosynthesis (purine metabolism) in Corynebacterium kroppenstedtii DSM 44385.
